EMBL GEMs Thiohalorhabdus denitrificans HL 19: Aromatic Compounds Degradation, B Ketoadipate pathway
Organism: Thiohalorhabdus denitrificans HL 19
4 reactions and 1 gene.
The model file names no subsystems; reactions are grouped by the subsystem or pathway that their identifiers have in BiGG, VMH, KEGG or MetaCyc, so a group may be only a fragment of its pathway.

- O2 + 3,4-Dihydroxybenzoate → 2 H+ + Cis,cis-Butadiene-1,2,4-tricarboxylate in the cytosol. Protocatechuate 3 4 dioxygenase (EC 1.13.11.3), no gene assigned.
- H+ + Cis,cis-Butadiene-1,2,4-tricarboxylate → 4-Carboxymuconolactone in the cytosol. MUCCY kt (EC 5.5.1.2), no gene assigned.
- H+ + 4-Carboxymuconolactone → CO2 + 5-Oxo-4,5-dihydrofuran-2-acetate in the cytosol. 4CMLCL kt (EC 4.1.1.44), no gene assigned.
- H2O + 5-Oxo-4,5-dihydrofuran-2-acetate → H+ + 3-Oxoadipate in the cytosol. 3-oxoadipate enol-lactone hydrolase (EC 3.1.1.24), encoded by WP_054965473.1.